Organism: Marinobacterium lutimaris. Proteins placed by automatic annotation (unreviewed entries).

Sub-pathway: D-ribose 5-phosphate from D-ribulose 5-phosphate (non-oxidative stage)
Step 1 of 1: ribose-5-phosphate isomerase (EC 5.3.1.6). Genes: rpiA (SAMN05444390_104347, A0A1H6CYN0)
  aldehydo-D-ribose 5-phosphate = D-ribulose 5-phosphate [RHEA:14657]

Sub-pathway: D-glyceraldehyde 3-phosphate and beta-D-fructose 6-phosphate from D-ribose 5-phosphate and D-xylulose 5-phosphate (non-oxidative stage)
Step 2 of 3: transaldolase (EC 2.2.1.2). Genes: tal (SAMN05444390_1011542, A0A1H5XXW2)
  D-sedoheptulose 7-phosphate + D-glyceraldehyde 3-phosphate = D-erythrose 4-phosphate + beta-D-fructose 6-phosphate [RHEA:17053]

Sub-pathway: D-ribulose 5-phosphate from D-glucose 6-phosphate (oxidative stage)
Step 1 of 3: glucose-6-phosphate dehydrogenase (NADP(+)) (EC 1.1.1.49); glucose-6-phosphate dehydrogenase [NAD(P)(+)] (EC 1.1.1.363). Genes: zwf (SAMN05444390_10119, A0A1H5TAA6)
  D-glucose 6-phosphate + NADP(+) = 6-phospho-D-glucono-1,5-lactone + NADPH + H(+) [RHEA:15841]
Step 2 of 3: 6-phosphogluconolactonase (EC 3.1.1.31). Genes: pgl (SAMN05444390_102117, A0A1H6AMZ7)
  6-phospho-D-glucono-1,5-lactone + H2O = 6-phospho-D-gluconate + H(+) [RHEA:12556]

Pathway: pentose phosphate pathway (carbohydrate degradation) in Marinobacterium lutimaris.
